Ubiquinone biosynthesis in Psychrosphaera aestuarii PSC101

Genome GCF_017948405.1 (Gammaproteobacteria); 7 of 9 orthologous groups present.

- UbiC, Chorismate lyase (COG3161; EC 4.1.3.40): J9318_RS01535 (WP_210560760.1, 186 aa)
  chorismate = 4-hydroxybenzoate + pyruvate
- UbiA, 4-hydroxybenzoate polyprenyltransferase (COG0382; EC 2.5.1.39): J9318_RS01530 (WP_244731770.1, 272 aa)
  an all-trans-polyprenyl diphosphate + 4-hydroxybenzoate = a 4-hydroxy-3-(all-trans-polyprenyl)benzoate + diphosphate
- UbiD, 3-polyprenyl-4-hydroxybenzoate decarboxylase catalytic subunit (COG0043; EC 4.1.1.98): J9318_RS00035 (WP_210560496.1, 492 aa)
  a 4-hydroxy-3-(all-trans-polyprenyl)benzoate + H(+) = a 2-(all-trans-polyprenyl)phenol + CO2
- UbiX, 3-polyprenyl-4-hydroxybenzoate decarboxylase partner subunit (COG0163; EC 2.5.1.129): J9318_RS12890 (WP_244731708.1, 215 aa)
  dimethylallyl phosphate + FMNH2 = prenylated FMNH2 + phosphate
- UbiH, 2-polyprenyl-6-methoxyphenol hydroxylase (COG0654; EC 1.14.13.240): J9318_RS09405 (WP_210559675.1, 414 aa), J9318_RS09865 (WP_210559761.1, 414 aa), J9318_RS09870 (WP_210559762.1, 412 aa)
  a 2-(all-trans-polyprenyl)phenol + NADPH + O2 + H(+) = a 3-(all-trans-polyprenyl)benzene-1,2-diol + NADP(+) + H2O
- AarF, Probable protein kinase of UbiI (COG0661): J9318_RS01720 (WP_210560789.1, 551 aa), J9318_RS06755 (WP_244731959.1, 427 aa)
- UbiG, 2-polyprenyl-6-hydroxyphenol methylase (COG2227; EC 2.1.1.222): J9318_RS01300 (WP_210560717.1, 256 aa), J9318_RS07985 (WP_210559422.1, 260 aa), J9318_RS08260 (WP_210559471.1, 242 aa), J9318_RS11415 (WP_244732087.1, 204 aa)
  a 3-(all-trans-polyprenyl)benzene-1,2-diol + S-adenosyl-L-methionine = a 2-methoxy-6-(all-trans-polyprenyl)phenol + S-adenosyl-L-homocysteine + H(+)
Not found in this genome: COQ7 (COG2941), COQ4 (COG5031)
